A KEGG organism pathway
Organism: Campylobacter subantarcticus LMG 24374 (Prokaryotes > Bacteria > Campylobacterota > Campylobacter)
Genes are placed on KEGG's reference pathway by orthology. The organism may not use every step.

Reactions
* Hydrogen selenide => Selenophosphoric acid. ATP + Hydrogen selenide + H2O <=> AMP + Selenophosphoric acid + Orthophosphate (R03595, EC 2.7.9.3). Catalysed by selenide, water dikinase: selD (CSUB8521_0396).
* L-Seryl-tRNA(Sec) + Selenophosphoric acid => L-Selenocysteinyl-tRNA(Sec). L-Seryl-tRNA(Sec) + Selenophosphoric acid <=> L-Selenocysteinyl-tRNA(Sec) + Orthophosphate (R08219, EC 2.9.1.1). Catalysed by L-seryl-tRNA(Ser) seleniumtransferase: selA (CSUB8521_1475).
* Selenate => Adenylyl selenate. ATP + Selenate <=> Diphosphate + Adenylyl selenate (R04929, EC 2.7.7.4). Catalysed by sulfate adenylyltransferase: sat (CSUB8521_0254).
* L-Selenocystathionine => Selenohomocysteine. L-Selenocystathionine + H2O <=> Selenohomocysteine + Ammonia + Pyruvate (R04941, EC 4.4.1.13). Catalysed by cysteine-S-conjugate beta-lyase: metC (CSUB8521_0299).
* L-Selenomethionine => Selenomethionyl-tRNA(Met). ATP + L-Selenomethionine + tRNA(Met) <=> AMP + Diphosphate + Selenomethionyl-tRNA(Met) (R04773, EC 6.1.1.10). Catalysed by methionyl-tRNA synthetase: metS (CSUB8521_0772).
* Selenite => Hydrogen selenide. Hydrogen selenide + 3 NADP+ + 3 H2O <=> Selenite + 3 NADPH + 5 H+ (R03596, EC 1.8.1.9). Catalysed by thioredoxin reductase (NADPH): CSUB8521_1088, trxB (CSUB8521_1602).
* Methylselenic acid => Methaneselenol. 2 NADPH + 2 H+ + Methylselenic acid <=> 2 NADP+ + 2 H2O + Methaneselenol (R09372, EC 1.8.1.9). Catalysed by thioredoxin reductase (NADPH): CSUB8521_1088, trxB.

The pathway described above: Selenocompound metabolism - Campylobacter subantarcticus LMG 24374
KEGG pathway csm00450
Class: Metabolism > Metabolism of other amino acids
